# Butanoate metabolism - Bacillus thuringiensis serovar konkukian 97-27
KEGG pathway btk00650
Organism: Bacillus thuringiensis serovar konkukian 97-27 (Prokaryotes > Bacteria > Bacilli > Bacillus)
Derived from the reference map by orthology, which does not show that the pathway is active here.
Class: Metabolism > Carbohydrate metabolism

[GABA (gamma-Aminobutyrate) shunt (module M00027, partly present)]
1. L-Glutamate => 4-Aminobutanoate. Reaction R00261. No gene is listed for this step.
2. 4-Aminobutanoate <=> Succinate semialdehyde. 4-Aminobutanoate + 2-Oxoglutarate <=> Succinate semialdehyde + L-Glutamate (R01648, EC 2.6.1.19). Catalysed by 4-aminobutyrate aminotransferase / (S)-3-amino-2-methylpropionate transaminase / 5-aminovalerate transaminase: gabT (BT9727_0293).
3. Succinate semialdehyde => Succinate. Succinate semialdehyde + NAD+ + H2O <=> Succinate + NADH + H+ (R00713, EC 1.2.1.16). Catalysed by succinate-semialdehyde dehydrogenase / glutarate-semialdehyde dehydrogenase: gadD (BT9727_0295). Alternatively: Succinate semialdehyde + NADP+ + H2O <=> Succinate + NADPH + H+ (R00714, EC 1.2.1.16, 1.2.1.79). Catalysed by succinate-semialdehyde dehydrogenase / glutarate-semialdehyde dehydrogenase: gadD.

[Ketone body biosynthesis, acetyl-CoA => acetoacetate/3-hydroxybutyrate/acetone (module M00088, partly present)]
1. Acetyl-CoA <=> Acetoacetyl-CoA. 2 Acetyl-CoA <=> CoA + Acetoacetyl-CoA (R00238, EC 2.3.1.9). Catalysed by acetyl-CoA C-acetyltransferase: mmgA (BT9727_3379), thl (BT9727_3765), atoB (BT9727_5028).
2. Acetoacetyl-CoA + Acetyl-CoA => (S)-3-Hydroxy-3-methylglutaryl-CoA. Reaction R01978. No gene is listed for this step.
3. (S)-3-Hydroxy-3-methylglutaryl-CoA => Acetoacetate + Acetyl-CoA. (S)-3-Hydroxy-3-methylglutaryl-CoA <=> Acetyl-CoA + Acetoacetate (R01360, EC 4.1.3.4). Catalysed by hydroxymethylglutaryl-CoA lyase: mvaB (BT9727_2330).
4. Acetoacetate <=> (R)-3-Hydroxybutanoate. (R)-3-Hydroxybutanoate + NAD+ <=> Acetoacetate + NADH + H+ (R01361, EC 1.1.1.30). Catalysed by 3-hydroxybutyrate dehydrogenase: BT9727_3773.
5. From the product of step 3: Acetoacetate => Acetone. Reaction R01366. No gene is listed for this step.

[Further reactions]
* Acetoacetyl-CoA <=> Acetoacetate. Acetoacetyl-CoA + Acetate <=> Acetoacetate + Acetyl-CoA (R01359, EC 2.8.3.8). Catalysed by acetate CoA/acetoacetate CoA-transferase alpha subunit: atoD (BT9727_2078); acetate CoA/acetoacetate CoA-transferase beta subunit: atoA (BT9727_2079).
* Succinate <=> Fumarate. Quinone + Succinate <=> Hydroquinone + Fumarate (R02164, EC 1.3.5.1). Catalysed by succinate dehydrogenase flavoprotein subunit: BT9727_4252; succinate dehydrogenase iron-sulfur subunit: sdhB (BT9727_4251); succinate dehydrogenase cytochrome b subunit: sdhC (BT9727_4253).
* Pyruvate => Acetyl-CoA. Acetyl-CoA + Formate <=> CoA + Pyruvate (R00212, EC 2.3.1.54). Catalysed by formate C-acetyltransferase: pflB (BT9727_0424).
* Pyruvate => (S)-2-Acetolactate. (S)-2-Acetolactate + CO2 <=> 2 Pyruvate (R00226, EC 2.2.1.6). Catalysed by acetolactate synthase I/II/III large subunit: alsS (BT9727_0771), alsS (BT9727_1281), ilvB (BT9727_1691); acetolactate synthase I/III small subunit: ilvH (BT9727_1282), BT9727_1692.
* (S)-2-Acetolactate => (R)-Acetoin. (S)-2-Acetolactate <=> (R)-Acetoin + CO2 (R02948, EC 4.1.1.5). Catalysed by acetolactate decarboxylase: alsD (BT9727_0772).
* (R)-Acetoin <=> (R,R)-Butane-2,3-diol. (R,R)-Butane-2,3-diol + NAD+ <=> (R)-Acetoin + NADH + H+ (R02946, EC 1.1.1.4). Catalysed by (R,R)-butanediol dehydrogenase / meso-butanediol dehydrogenase / diacetyl reductase: adhB (BT9727_0585).
* Diacetyl => (R)-Acetoin. (R)-Acetoin + NAD+ <=> Diacetyl + NADH + H+ (R02855, EC 1.1.1.303). Catalysed by (R,R)-butanediol dehydrogenase / meso-butanediol dehydrogenase / diacetyl reductase: adhB.
* Pyruvate => Acetyl-CoA. 2 Reduced ferredoxin + Acetyl-CoA + CO2 + 2 H+ <=> 2 Oxidized ferredoxin + Pyruvate + CoA (R01196, EC 1.2.7.11). Catalysed by 2-oxoglutarate/2-oxoacid ferredoxin oxidoreductase subunit alpha: porA (BT9727_3515); 2-oxoglutarate/2-oxoacid ferredoxin oxidoreductase subunit beta: porB (BT9727_3514).
* Butanal => Butanoyl-CoA. Butanal + CoA + NAD+ <=> Butanoyl-CoA + NADH + H+ (R01172, EC 1.2.1.10). Catalysed by acetaldehyde dehydrogenase / alcohol dehydrogenase: BT9727_4104.
* Butanoyl-CoA <=> Butanoylphosphate. Butanoyl-CoA + Orthophosphate <=> CoA + Butanoylphosphate (R01174, EC 2.3.1.19). Catalysed by phosphate butyryltransferase: ptb (BT9727_3909).
* Butanoyl-CoA => Crotonoyl-CoA. Butanoyl-CoA + FAD <=> FADH2 + Crotonoyl-CoA (R01175, EC 1.3.8.1). Catalysed by butyryl-CoA dehydrogenase: BT9727_5025.
* Butanoyl-CoA <=> Butanoic acid. Butanoyl-CoA + Acetate <=> Butanoic acid + Acetyl-CoA (R01179, EC 2.8.3.8). Catalysed by acetate CoA/acetoacetate CoA-transferase alpha subunit: atoD; acetate CoA/acetoacetate CoA-transferase beta subunit: atoA.
* Butanoic acid <=> Butanoylphosphate. ATP + Butanoic acid <=> ADP + Butanoylphosphate (R01688, EC 2.7.2.7). Catalysed by butyrate kinase: ackA (BT9727_3907).
* Crotonoyl-CoA <=> (S)-3-Hydroxybutanoyl-CoA. (S)-3-Hydroxybutanoyl-CoA <=> Crotonoyl-CoA + H2O (R03026, EC 4.2.1.150). Catalysed by short-chain-enoyl-CoA hydratase: crt (BT9727_2331).
* (S)-3-Hydroxybutanoyl-CoA <=> Acetoacetyl-CoA. (S)-3-Hydroxybutanoyl-CoA + NAD+ <=> Acetoacetyl-CoA + NADH + H+ (R01975, EC 1.1.1.35). Catalysed by 3-hydroxyacyl-CoA dehydrogenase: fadB (BT9727_4719).
* (S)-3-Hydroxybutanoyl-CoA <=> Acetoacetyl-CoA. (S)-3-Hydroxybutanoyl-CoA + NADP+ <=> Acetoacetyl-CoA + NADPH + H+ (R01976, EC 1.1.1.157). Catalysed by 3-hydroxybutyryl-CoA dehydrogenase: hbd (BT9727_5027).
* (R)-3-Hydroxybutanoyl-CoA <=> Acetoacetyl-CoA. (R)-3-Hydroxybutanoyl-CoA + NADP+ <=> Acetoacetyl-CoA + NADPH + H+ (R01977, EC 1.1.1.36). Catalysed by acetoacetyl-CoA reductase: phaB (BT9727_1207).
* (R)-3-Hydroxybutanoyl-CoA <=> Crotonoyl-CoA. (R)-3-Hydroxybutanoyl-CoA <=> Crotonoyl-CoA + H2O (R03027, EC 4.2.1.55). Catalysed by 3-hydroxybutyryl-CoA dehydratase: crt (BT9727_1203).
* (R)-3-Hydroxybutanoyl-CoA <=> Poly-beta-hydroxybutyrate. n (R)-3-Hydroxybutanoyl-CoA <=> Poly-beta-hydroxybutyrate + n CoA (R04254, EC 2.3.1.304). Catalysed by poly[(R)-3-hydroxyalkanoate] polymerase subunit PhaC: phaC (BT9727_1208).
* Succinyl-CoA <=> Succinate. Succinyl-CoA + Acetate <=> Acetyl-CoA + Succinate (R10343, EC 2.8.3.18). Catalysed by succinyl-CoA:acetate CoA-transferase: BT9727_1704.
* meso-2,3-Butanediol <=> (S)-Acetoin. meso-2,3-Butanediol + NAD+ <=> (S)-Acetoin + NADH + H+ (R10504, EC 1.1.1.-). Catalysed by (R,R)-butanediol dehydrogenase / meso-butanediol dehydrogenase / diacetyl reductase: adhB.

[Compounds on the reference map, across all species]
Pyruvate; Acetyl-CoA; L-Glutamate; 2-Oxoglutarate; Succinate; Succinyl-CoA; Fumarate; Methanol; Butanoyl-CoA; Acetoacetate; Acetone; Succinate semialdehyde; Butanoic acid; Acetoacetyl-CoA; 4-Aminobutanoate; (S)-3-Hydroxy-3-methylglutaryl-CoA; (R)-Malate; Diacetyl; (R)-Acetoin; Crotonoyl-CoA; 4-Hydroxybutanoic acid; (R)-3-Hydroxybutanoate; (S)-3-Hydroxybutanoyl-CoA; Maleic acid; Butanal; (S)-Acetoin; Propan-2-ol; Vinylacetyl-CoA; Glutaconyl-1-CoA; Butanoylphosphate; 2-Hydroxyglutarate; (R,R)-Butane-2,3-diol; (S,S)-Butane-2,3-diol; 2-Hydroxyglutaryl-CoA; (R)-3-Hydroxybutanoyl-CoA; (R)-3-((R)-3-Hydroxybutanoyloxy)butanoate; (S)-2-Acetolactate; 1-Butanol; Poly-beta-hydroxybutyrate; 3-Butynoate; 3-Butyn-1-al; 3-Butyn-1-ol; 4-Hydroxybutyryl-CoA; Methyl acetate; meso-2,3-Butanediol; Propane; Butane

[Related pathways]
* Glycolysis / Gluconeogenesis; Citrate cycle (TCA cycle); Alanine, aspartate and glutamate metabolism; Arginine and proline metabolism; Pyruvate metabolism; Vitamin B6 metabolism
